A KEGG organism pathway
Organism: Methanosphaera stadtmanae (Prokaryotes > Archaea > Methanobacteriota > Methanosphaera)
Genes are placed on KEGG's reference pathway by orthology. The organism may not use every step.

Reactions
* Pyruvate <=> Acetyl-CoA. 2 Reduced ferredoxin + Acetyl-CoA + CO2 + 2 H+ <=> 2 Oxidized ferredoxin + Pyruvate + CoA (R01196, EC 1.2.7.1, 1.2.7.11). Catalysed by pyruvate ferredoxin oxidoreductase alpha subunit: porA (Msp_0336); pyruvate ferredoxin oxidoreductase beta subunit: porB (Msp_0337); pyruvate ferredoxin oxidoreductase delta subunit: porD (Msp_0335); pyruvate ferredoxin oxidoreductase gamma subunit: porC (Msp_0334); 2-oxoglutarate/2-oxoacid ferredoxin oxidoreductase subunit alpha: korA (Msp_1389); 2-oxoglutarate/2-oxoacid ferredoxin oxidoreductase subunit beta: korB (Msp_1388).
* Enzyme N6-(dihydrolipoyl)lysine <=> Enzyme N6-(lipoyl)lysine. Enzyme N6-(dihydrolipoyl)lysine + NAD+ <=> Enzyme N6-(lipoyl)lysine + NADH + H+ (R07618, EC 1.8.1.4). Catalysed by dihydrolipoyl dehydrogenase: Msp_1077.
* Oxaloacetate <=> (S)-Malate. (S)-Malate + NAD+ <=> Oxaloacetate + NADH + H+ (R00342, EC 1.1.1.37). Catalysed by malate dehydrogenase: Msp_0672.
* Pyruvate <=> Phosphoenolpyruvate. ATP + Pyruvate + H2O <=> AMP + Phosphoenolpyruvate + Orthophosphate (R00199, EC 2.7.9.2). Catalysed by pyruvate, water dikinase: ppsA (Msp_0328).
* Acetate <=> Acetyl-CoA. ATP + Acetate + CoA <=> ADP + Acetyl-CoA + Orthophosphate (R00229, EC 6.2.1.13). Catalysed by acetate---CoA ligase (ADP-forming): Msp_0919.
* Acetate <=> Acetyl adenylate. ATP + Acetate <=> Diphosphate + Acetyl adenylate (R00316, EC 6.2.1.1). Catalysed by acetyl-CoA synthetase: Msp_0266.
* Acetyl adenylate <=> Acetyl-CoA. Acetyl adenylate + CoA <=> AMP + Acetyl-CoA (R00236, EC 6.2.1.1). Catalysed by acetyl-CoA synthetase: Msp_0266.
* Acetyl-CoA => Acetoacetyl-CoA. 2 Acetyl-CoA <=> CoA + Acetoacetyl-CoA (R00238, EC 2.3.1.9). Catalysed by acetyl-CoA C-acetyltransferase: Msp_0116.
* Acetyl-CoA => (R)-2-Hydroxybutane-1,2,4-tricarboxylate. Acetyl-CoA + H2O + 2-Oxoglutarate <=> (R)-2-Hydroxybutane-1,2,4-tricarboxylate + CoA (R00271, EC 2.3.3.14). Catalysed by methanogen homocitrate synthase: leuA2 (Msp_1099).
* Pyruvate => Oxaloacetate. ATP + Pyruvate + HCO3- <=> ADP + Orthophosphate + Oxaloacetate (R00344, EC 6.4.1.1). Catalysed by pyruvate carboxylase subunit A: pycA (Msp_0914); pyruvate carboxylase subunit B: pycB (Msp_1173).
* Acetyl-CoA => alpha-Isopropylmalate. alpha-Isopropylmalate + CoA <=> Acetyl-CoA + 3-Methyl-2-oxobutanoic acid + H2O (R01213, EC 2.3.3.13). Catalysed by 2-isopropylmalate synthase: leuA1 (Msp_0199).
* (S)-Malate <=> Fumarate. (S)-Malate <=> Fumarate + H2O (R01082, EC 4.2.1.2). Catalysed by fumarate hydratase subunit alpha: Msp_0338; fumarate hydratase subunit beta: Msp_0791.
* (R)-S-Lactoylglutathione => (R)-Lactate. (R)-S-Lactoylglutathione + H2O <=> Glutathione + (R)-Lactate (R01736, EC 3.1.2.6). Catalysed by hydroxyacylglutathione hydrolase: Msp_0611, Msp_1505.

Compounds on the reference map, across all species
Pyruvate; Acetyl-CoA; Acetate; Oxaloacetate; Succinate; Formate; Thiamin diphosphate; Phosphoenolpyruvate; Malonyl-CoA; Acetaldehyde; Fumarate; (S)-Malate; (S)-Lactate; Acetyl phosphate; (R)-Lactate; Acetoacetyl-CoA; (S)-Lactaldehyde; Ethanol; Methylglyoxal; (R)-Lactaldehyde; (R)-2-Hydroxybutane-1,2,4-tricarboxylate; (R)-2-Ethylmalate; alpha-Isopropylmalate; Acetylenedicarboxylate; (R)-S-Lactoylglutathione; 2-Hydroxyethylenedicarboxylate; 2-(alpha-Hydroxyethyl)thiamine diphosphate; Acetyl adenylate; 2-Propylmalate; Enzyme N6-(lipoyl)lysine; Enzyme N6-(dihydrolipoyl)lysine; [Dihydrolipoyllysine-residue acetyltransferase] S-acetyldihydrolipoyllysine

Name of this pathway: Pyruvate metabolism - Methanosphaera stadtmanae
KEGG pathway mst00620
Class: Metabolism > Carbohydrate metabolism

Modules complete in this genome
* Pyruvate oxidation, pyruvate => acetyl-CoA (M00307)

Related pathways
* Glycolysis / Gluconeogenesis; Citrate cycle (TCA cycle); Fatty acid biosynthesis; Alanine, aspartate and glutamate metabolism; Glycine, serine and threonine metabolism; Valine, leucine and isoleucine biosynthesis; Lysine biosynthesis; Glyoxylate and dicarboxylate metabolism; Propanoate metabolism; Butanoate metabolism; Nicotinate and nicotinamide metabolism
